Organism: Paracoccus sanguinis. Proteins placed by automatic annotation (unreviewed entries).

Sub-pathway: dinitrogen from nitrate
Step 4 of 4: nitrous-oxide reductase (EC 1.7.2.4). Genes: nosZ (SAMN05444276_101657, A0A1H2SKT0)
  N2 + 2 Fe(III)-[cytochrome c] + H2O = nitrous oxide + 2 Fe(II)-[cytochrome c] + 2 H(+) [RHEA:43108]

Pathway: nitrate reduction (denitrification) (nitrogen metabolism) in Paracoccus sanguinis.
